# Paenibacillus sp. BR1-192

Carbohydrate-active enzymes of this genome, by CAZy family (locus or protein name [GenBank protein]).
Taxonomy ID: 3032287
Lineage: cellular organisms; Bacteria; Bacillati; Bacillota; Bacilli; Caryophanales; Paenibacillaceae; Paenibacillus; unclassified Paenibacillus
Glycoside Hydrolases (GH) in 195 proteins; GlycosylTransferases (GT) in 52 proteins; Polysaccharide Lyases (PL) in 14 proteins; Carbohydrate Esterases (CE) in 20 proteins; Auxiliary Activitys (AA) in 2 proteins; Carbohydrate-Binding Modules (CBM) in 62 proteins

GH2
  P0X86_06795 [WFB59939.1]
  P0X86_05145 [WFB59631.1]
  P0X86_05430 (GalA) [WFB59678.1]
  P0X86_00810 [WFB58819.1]
  P0X86_24465 [WFB57101.1]
  P0X86_18150 [WFB55943.1]
  P0X86_14270 [WFB61300.1]
  P0X86_05230 [WFB59647.1]
  P0X86_05275 [WFB59654.1]
  P0X86_17185 [WFB55769.1]
  P0X86_14820 [WFB61402.1]
  P0X86_06580 [WFB59899.1]
  P0X86_24475 [WFB57103.1]
  P0X86_03645 [WFB59350.1]
  P0X86_05225 [WFB59646.1]
GH3
  P0X86_02305 (fragment) [WFB59095.1]
  P0X86_01260 [WFB58904.1]
  P0X86_20285 (NagZ) [WFB56342.1]
  P0X86_14920 [WFB61421.1]
  P0X86_30710 [WFB58243.1]
  P0X86_18220 [WFB55957.1]
  P0X86_10030 [WFB60511.1]
  P0X86_22680 [WFB56782.1]
  P0X86_11390 [WFB60761.1]
  P0X86_05970 [WFB59779.1]
GH3+CBM6
  P0X86_01790 [WFB58999.1]
GH4
  P0X86_07365 [WFB60042.1]
  P0X86_07430 [WFB60053.1]
  P0X86_31485 [WFB58389.1]
  P0X86_23045 [WFB56847.1]
GH5
  P0X86_02560 [WFB59141.1]
  P0X86_31700 (fragment) [WFB58432.1]
  P0X86_18460 [WFB55998.1]
GH5+CBM46
  P0X86_07240 [WFB60018.1]
GH8
  P0X86_02500 [WFB59130.1]
GH9
  P0X86_31945 [WFB58478.1]
GH10
  P0X86_31425 [WFB58378.1]
  P0X86_16740 [WFB55682.1]
  P0X86_16735 [WFB61755.1]
GH11
  P0X86_18055 [WFB55925.1]
GH13
  P0X86_02930 [WFB59212.1]
  P0X86_03280 [WFB59279.1]
  P0X86_14440 (TreC) [WFB61331.1]
  P0X86_31250 [WFB58343.1]
  P0X86_02750 [WFB59179.1]
GH13+CBM20
  P0X86_04590 [WFB59527.1]
GH16+CBM13
  P0X86_14300 [WFB61735.1]
GH16+CBM56
  P0X86_18085 [WFB61763.1]
GH18
  P0X86_32050 [WFB58498.1]
  P0X86_29245 [WFB57987.1]
  P0X86_11230 [WFB60731.1]
  P0X86_31230 [WFB58339.1]
  P0X86_20000 [WFB56288.1]
  P0X86_28425 [WFB57831.1]
  P0X86_20410 [WFB56365.1]
GH19
  P0X86_06450 [WFB59874.1]
GH20
  P0X86_01505 [WFB58949.1]
  P0X86_10055 [WFB60516.1]
GH23
  P0X86_09570 [WFB60433.1]
  P0X86_24775 [WFB57157.1]
GH26
  P0X86_06790 [WFB59938.1]
GH28+CBM66+CBM66
  P0X86_17465 [WFB55817.1]
GH29
  P0X86_06255 [WFB59836.1]
  P0X86_31210 [WFB58335.1]
  P0X86_22690 [WFB56784.1]
  P0X86_31205 [WFB58334.1]
  P0X86_14095 [WFB61266.1]
  P0X86_05370 [WFB59669.1]
  P0X86_05635 [WFB59716.1]
  P0X86_23850 [WFB56989.1]
  P0X86_15915 [WFB61601.1]
  P0X86_24110 [WFB57036.1]
GH30
  P0X86_05965 (fragment) [WFB59778.1]
  P0X86_16665 [WFB55669.1]
  P0X86_00865 [WFB58829.1]
GH31
  P0X86_28915 (YicI) [WFB57924.1]
GH32
  P0X86_21440 [WFB56554.1]
  P0X86_19770 [WFB56244.1]
GH35
  P0X86_14100 [WFB61267.1]
  P0X86_20215 [WFB56328.1]
GH36
  P0X86_22325 [WFB56715.1]
  P0X86_22370 [WFB56723.1]
  P0X86_28845 [WFB57911.1]
GH38
  P0X86_13735 [WFB61200.1]
  P0X86_15595 [WFB61546.1]
  P0X86_10050 [WFB60515.1]
  P0X86_10035 [WFB60512.1]
GH39
  P0X86_18230 [WFB55958.1]
GH42
  P0X86_03965 [WFB59411.1]
  P0X86_28880 [WFB57918.1]
  P0X86_28850 [WFB57912.1]
GH43
  P0X86_24650 [WFB57137.1]
  P0X86_24340 [WFB57079.1]
  P0X86_11635 [WFB60809.1]
  P0X86_02505 [WFB59131.1]
  P0X86_24495 [WFB57107.1]
  P0X86_09025 [WFB60329.1]
  P0X86_13750 [WFB61203.1]
  P0X86_16685 [WFB55673.1]
  P0X86_02195 [WFB59074.1]
  P0X86_01195 [WFB58891.1]
GH43+CBM35
  P0X86_24460 [WFB57100.1]
  P0X86_16055 [WFB55556.1]
GH43+CBM6
  P0X86_16750 [WFB55684.1]
GH43+CBM6+CBM66
  P0X86_18155 [WFB55944.1]
GH43+CBM91
  P0X86_16615 [WFB55659.1]
  P0X86_17590 [WFB55840.1]
  P0X86_16730 [WFB55681.1]
GH50
  P0X86_05450 [WFB59681.1]
  P0X86_05035 [WFB59610.1]
GH51
  P0X86_20240 [WFB56333.1]
  P0X86_16610 [WFB55658.1]
  P0X86_03625 [WFB59346.1]
  P0X86_08870 [WFB61691.1]
GH53
  P0X86_03970 [WFB59412.1]
GH63
  P0X86_06550 [WFB59893.1]
GH65
  P0X86_02265 [WFB59087.1]
  P0X86_02915 [WFB59209.1]
GH67
  P0X86_31420 [WFB58377.1]
  P0X86_05760 [WFB59740.1]
GH73
  P0X86_27650 [WFB57699.1]
  P0X86_10470 [WFB60593.1]
GH76
  P0X86_01700 [WFB61632.1]
GH76+CBM6+CBM6+CBM6
  P0X86_09075 [WFB60339.1]
GH78
  P0X86_01530 [WFB58953.1]
  P0X86_13330 [WFB61123.1]
  P0X86_01545 [WFB58956.1]
GH85+CBM32
  P0X86_32170 [WFB58522.1]
GH86
  P0X86_05415 (fragment) [WFB59675.1]
  P0X86_05330 [WFB59664.1]
  P0X86_05420 (fragment) [WFB59676.1]
GH88
  P0X86_14830 [WFB61404.1]
  P0X86_14055 [WFB61259.1]
  P0X86_18875 [WFB56077.1]
  P0X86_13305 [WFB61118.1]
  P0X86_04650 [WFB59538.1]
GH92
  P0X86_31600 [WFB58412.1]
GH93
  P0X86_18185 [WFB55950.1]
GH93+CBM13+CBM42
  P0X86_24645 [WFB57136.1]
GH94
  P0X86_30705 [WFB58242.1]
  P0X86_25570 [WFB57310.1]
GH95
  P0X86_06320 [WFB59848.1]
  P0X86_28885 [WFB61846.1]
  P0X86_16640 [WFB55664.1]
  P0X86_14435 [WFB61736.1]
GH97
  P0X86_06310 [WFB59847.1]
GH105
  P0X86_18785 [WFB56061.1]
  P0X86_22045 [WFB56665.1]
GH106
  P0X86_15620 [WFB61551.1]
GH110
  P0X86_14430 (fragment) [WFB61330.1]
GH113
  P0X86_06150 [WFB59815.1]
GH117
  P0X86_05190 [WFB59640.1]
  P0X86_06260 [WFB59837.1]
  P0X86_05380 [WFB59670.1]
  P0X86_05170 [WFB59636.1]
GH123
  P0X86_23845 [WFB56988.1]
GH125
  P0X86_09100 [WFB60344.1]
  P0X86_10040 [WFB60513.1]
  P0X86_01675 (fragment) [WFB61631.1]
GH127
  P0X86_31270 [WFB58347.1]
  P0X86_05100 [WFB59622.1]
GH130
  P0X86_14890 [WFB61415.1]
  P0X86_02740 [WFB59177.1]
  P0X86_17435 [WFB55811.1]
  P0X86_22740 [WFB56793.1]
GH136
  P0X86_15285 (fragment) [WFB61488.1]
GH146
  P0X86_16690 [WFB55674.1]
GH151
  P0X86_14780 [WFB61394.1]
GH154
  P0X86_04655 [WFB59539.1]
GH167
  P0X86_05185 [WFB59639.1]
  P0X86_05150 [WFB59632.1]
GH171
  P0X86_29005 [WFB57942.1]
GH172
  P0X86_19320 [WFB56161.1]
  P0X86_19355 [WFB56168.1]
GH176
  P0X86_02310 [WFB59096.1]
GH183
  P0X86_19350 [WFB56167.1]
GHnc
  P0X86_02200 [WFB59075.1]
GT2
  P0X86_01320 [WFB58914.1]
  P0X86_29980 [WFB58106.1]
  P0X86_11190 [WFB60723.1]
  P0X86_30270 [WFB58163.1]
  P0X86_25935 [WFB57377.1]
  P0X86_32040 [WFB58496.1]
  P0X86_21540 [WFB56571.1]
  P0X86_11220 [WFB60729.1]
  P0X86_07815 [WFB60122.1]
  P0X86_07845 [WFB60128.1]
  P0X86_15420 [WFB61512.1]
  P0X86_01755 [WFB58992.1]
  P0X86_07820 [WFB60123.1]
  P0X86_30010 [WFB58112.1]
  P0X86_01325 [WFB58915.1]
  P0X86_15405 [WFB61509.1]
  P0X86_07825 [WFB60124.1]
  P0X86_01335 [WFB58917.1]
  P0X86_13970 (fragment) [WFB61244.1]
GT2+GT116
  P0X86_07795 [WFB60118.1]
GT4
  P0X86_12205 (BshA) [WFB60914.1]
  P0X86_01340 [WFB58918.1]
  P0X86_01355 [WFB58921.1]
  P0X86_30020 [WFB58114.1]
  P0X86_01345 [WFB58919.1]
  P0X86_15395 [WFB61507.1]
  P0X86_01350 [WFB58920.1]
  P0X86_07730 [WFB60105.1]
  P0X86_23355 [WFB56901.1]
GT4+GT2
  P0X86_15410 [WFB61510.1]
GT5
  P0X86_13110 (GlgA) [WFB61082.1]
GT26
  P0X86_30415 [WFB58189.1]
GT28
  P0X86_27585 [WFB57686.1]
  P0X86_25945 [WFB57379.1]
  P0X86_19100 [WFB56121.1]
  P0X86_09745 (MurG) [WFB60463.1]
GT35
  P0X86_07990 [WFB60155.1]
GT51
  P0X86_12785 [WFB61022.1]
  P0X86_00200 [WFB58720.1]
  P0X86_10625 [WFB60621.1]
GT108
  P0X86_02745 [WFB59178.1]
GT119
  P0X86_10670 (FtsW) [WFB60630.1]
  P0X86_30580 [WFB58220.1]
  P0X86_30585 [WFB58221.1]
GTnc
  P0X86_07805 [WFB60120.1]
  P0X86_07855 [WFB60130.1]
  P0X86_21530 (fragment) [WFB56569.1]
  P0X86_07860 [WFB60131.1]
  P0X86_07740 (fragment) [WFB60107.1]
GTnc+GTnc
  P0X86_22115 [WFB56678.1]
PL1+CBM77
  P0X86_01140 [WFB58880.1]
PL7
  P0X86_27635 (fragment) [WFB57696.1]
PL11
  P0X86_26015 [WFB57392.1]
PL12
  P0X86_14065 (fragment) [WFB61733.1]
  P0X86_14060 (fragment) [WFB61260.1]
PL15
  P0X86_18825 [WFB56068.1]
PL17
  P0X86_18835 (fragment) [WFB56069.1]
PL31
  P0X86_24430 [WFB57094.1]
PL33
  P0X86_04645 (fragment) [WFB59537.1]
PLnc
  P0X86_17540 [WFB55832.1]
  P0X86_18830 (fragment) [WFB61771.1]
CE2
  P0X86_24725 [WFB57151.1]
CE4
  P0X86_21050 [WFB56480.1]
  P0X86_14150 [WFB61276.1]
  P0X86_11895 [WFB60857.1]
  P0X86_13135 [WFB61086.1]
  P0X86_11210 [WFB60727.1]
  P0X86_09975 [WFB60503.1]
  P0X86_29470 (PdaB) [WFB58014.1]
  P0X86_04225 [WFB59462.1]
  P0X86_31965 [WFB58482.1]
  P0X86_08695 [WFB60274.1]
  P0X86_17060 [WFB55744.1]
  P0X86_30980 (PdaA) [WFB58295.1]
CE7
  P0X86_09125 [WFB60349.1]
CE9
  P0X86_06675 [WFB59917.1]
  P0X86_02695 [WFB59168.1]
  P0X86_18265 (NagA) [WFB55965.1]
  P0X86_07890 (NagA) [WFB60137.1]
CE12
  P0X86_22015 (fragment) [WFB61796.1]
CE14
  P0X86_12200 (Bshb1) [WFB60913.1]
AA10+CBM12
  P0X86_12485 [WFB60970.1]
AA10+CBM5
  P0X86_03710 [WFB59363.1]
CBM5+GH18
  P0X86_28925 [WFB57926.1]
CBM12+GH18
  P0X86_19235 [WFB56146.1]
CBM12+GH23
  P0X86_05585 [WFB59707.1]
CBM16+GH16
  P0X86_05350 (fragment) [WFB59666.1]
  P0X86_05345 (fragment) [WFB59665.1]
CBM16+GH16+CBM9
  P0X86_05355 [WFB59667.1]
CBM22+CBM22+GH10+CBM9+CBM9
  P0X86_04295 [WFB59473.1]
CBM32
  P0X86_06315 [WFB61667.1]
  P0X86_16225 [WFB55587.1]
CBM32+CBM32+GH87
  P0X86_12985 [WFB61060.1]
CBM32+GH20+CBM32
  P0X86_16230 [WFB55588.1]
CBM32+PL7
  P0X86_27630 (fragment) [WFB57695.1]
CBM34+GH13
  P0X86_03005 [WFB59226.1]
CBM35+GH36
  P0X86_22365 [WFB56722.1]
CBM41+CBM41+CBM48+GH13+CBM41+GH13
  P0X86_01550 [WFB58957.1]
CBM48+GH13
  P0X86_20415 (PulA) [WFB56366.1]
CBM48+GH13+CBM41
  P0X86_08780 (PulA) [WFB60287.1]
CBM50
  P0X86_27720 [WFB57713.1]
  P0X86_08190 [WFB60192.1]
  P0X86_10415 [WFB60582.1]
  P0X86_13130 [WFB61085.1]
  P0X86_32460 [WFB58574.1]
  P0X86_12845 [WFB61034.1]
CBM50+CBM50
  P0X86_08345 [WFB60221.1]
  P0X86_23700 [WFB61814.1]
CBM54
  P0X86_00815 [WFB58820.1]
CBM56+GH64
  P0X86_17790 [WFB55876.1]
CBM66+CBM66+GH32+CBM66+CBM13
  P0X86_21430 [WFB56552.1]
CBM67+GH78
  P0X86_01535 [WFB58954.1]
CBM70+PL35+CBM32
  P0X86_13280 [WFB61729.1]
CBM96+CBM32+PL44
  P0X86_27640 [WFB57697.1]
CBM96+CBM96+GH39+CBM9
  P0X86_15810 [WFB61580.1]
CBMnc
  P0X86_31200 [WFB58333.1]